One subsystem of EMBL GEMs Methylophaga lonarensis MPL, a genome-scale metabolic model of Methylophaga lonarensis MPL: 19 reactions and 21 genes.
The model file names no subsystems; reactions are grouped by the subsystem or pathway that their identifiers have in BiGG, VMH, KEGG or MetaCyc, so a group may be only a fragment of its pathway.

1. 3-deoxy-D-arabino-heptulosonate 7-phosphate synthetase, EC 2.5.1.54
   D-Erythrose 4-phosphate + H2O + Phosphoenolpyruvate -> 2-Dehydro-3-deoxy-D-arabino-heptonate 7-phosphate + Phosphate  (cytosol)
   Genes: WP_009726688.1

2. 3-dehydroquinate synthase, EC 4.2.3.4
   2-Dehydro-3-deoxy-D-arabino-heptonate 7-phosphate -> 3-Dehydroquinate + Phosphate  (cytosol)
   Genes: WP_009725480.1

3. 3-dehydroquinate dehydratase, irreversible, EC 4.2.1.10
   3-Dehydroquinate -> 3-Dehydroshikimate + H2O  (cytosol)
   Genes: WP_009725890.1

4. Shikimate dehydrogenase, EC 1.1.1.282
   3-Dehydroshikimate + H+ + NADPH <-> NADP+ + Shikimate  (cytosol)
   Genes: WP_009726356.1

5. Shikimate kinase, EC 2.7.1.71
   ATP + Shikimate -> ADP + H+ + Shikimate 5-phosphate  (cytosol)
   Genes: WP_083859195.1

6. 3-phosphoshikimate 1-carboxyvinyltransferase, EC 2.5.1.19
   Phosphoenolpyruvate + Shikimate 5-phosphate <-> 5-O-(1-Carboxyvinyl)-3-phosphoshikimate + Phosphate  (cytosol)
   Genes: WP_040576874.1

7. Chorismate synthase, EC 4.2.3.5
   5-O-(1-Carboxyvinyl)-3-phosphoshikimate -> Chorismate + Phosphate  (cytosol)
   Genes: WP_009725388.1

8. Anthranilate synthase, EC 4.1.3.27
   Chorismate + L-Glutamine -> Anthranilate + L-Glutamate + H+ + Pyruvate  (cytosol)
   Genes: WP_009727122.1 or (WP_009726460.1 and WP_009726461.1)

9. Anthranilate phosphoribosyltransferase, EC 2.4.2.18
   Anthranilate + 5-Phospho-alpha-D-ribose 1-diphosphate -> Diphosphate + N-(5-Phospho-D-ribosyl)anthranilate  (cytosol)
   Genes: WP_009726459.1 or WP_009727122.1

10. Phosphoribosylanthranilate isomerase (irreversible), EC 5.3.1.24
   N-(5-Phospho-D-ribosyl)anthranilate -> 1-(2-Carboxyphenylamino)-1-deoxy-D-ribulose 5-phosphate  (cytosol)
   Genes: WP_009725982.1

11. Indole-3-glycerol-phosphate synthase, EC 4.1.1.48
   1-(2-Carboxyphenylamino)-1-deoxy-D-ribulose 5-phosphate + H+ -> C'-(3-Indolyl)-glycerol 3-phosphate + CO2 + H2O  (cytosol)
   Genes: WP_009726458.1

12. Tryptophan synthase (indoleglycerol phosphate), EC 4.2.1.20
   C'-(3-Indolyl)-glycerol 3-phosphate + L-Serine -> Glyceraldehyde 3-phosphate + H2O + L-Tryptophan  (cytosol)
   Genes: WP_009725980.1 and WP_009725981.1

13. Tryptophan synthase (indoleglycerol phosphate), EC 4.2.1.20
   C'-(3-Indolyl)-glycerol 3-phosphate -> Glyceraldehyde 3-phosphate + Indole  (cytosol)
   Genes: WP_009725980.1

14. Tryptophan synthase (indole), EC 4.2.1.20
   Indole + L-Serine -> H2O + L-Tryptophan  (cytosol)
   Genes: WP_009725981.1

15. Phenylalanine transaminase, EC 2.6.1.9
   2-Oxoglutarate + L-Phenylalanine <-> L-Glutamate + Phenylpyruvate  (cytosol)
   Genes: WP_009725929.1 or WP_009726173.1 or WP_009727546.1 or WP_040576744.1

16. Tyrosine transaminase, EC 2.6.1.1, 2.6.1.5, 2.6.1.57
   2-Oxoglutarate + L-Tyrosine <-> 3-(4-Hydroxyphenyl)pyruvate + L-Glutamate  (cytosol)
   Genes: WP_009725929.1 or WP_009727546.1

17. Chorismate mutase, EC 5.4.99.5
   Chorismate -> Prephenate  (cytosol)
   Genes: WP_040577044.1

18. Prephenate dehydrogenase, EC 1.3.1.12
   NAD+ + Prephenate -> 3-(4-Hydroxyphenyl)pyruvate + CO2 + NADH  (cytosol)
   Genes: WP_009725928.1 or WP_040576874.1

19. Prephenate dehydratase, EC 4.2.1.91
   H+ + Prephenate -> CO2 + H2O + Phenylpyruvate  (cytosol)
   Genes: WP_040577044.1

Subsystem: Tyrosine, Tryptophan, and Phenylalanine Metabolism